# Glycerophospholipid metabolism - Tunicatimonas pelagia
KEGG pathway tpel00564
Organism: Tunicatimonas pelagia (Prokaryotes > Bacteria > Bacteroidota > Tunicatimonas)
Projected from a reference pathway through KEGG orthologs, so not all of it need apply to this organism.
Class: Metabolism > Lipid metabolism

## Phosphatidylethanolamine (PE) biosynthesis, PA => PS => PE (module M00093, complete in this genome)
1. Phosphatidate => CDP-diacylglycerol. CTP + Phosphatidate <=> Diphosphate + CDP-diacylglycerol (R01799, EC 2.7.7.41). Catalysed by phosphatidate cytidylyltransferase: P0M28_21075.
2. CDP-diacylglycerol => Phosphatidylserine. CDP-diacylglycerol + L-Serine <=> CMP + Phosphatidylserine (R01800, EC 2.7.8.8). Catalysed by CDP-diacylglycerol---serine O-phosphatidyltransferase: pssA (P0M28_03185).
3. Phosphatidylserine => Phosphatidylethanolamine. Phosphatidylserine <=> Phosphatidylethanolamine + CO2 (R02055, EC 4.1.1.65). Catalysed by phosphatidylserine decarboxylase: P0M28_21065.

## Further reactions
  Phosphatidylcholine => 1-Acyl-sn-glycero-3-phosphocholine. Phosphatidylcholine + H2O <=> 1-Acyl-sn-glycero-3-phosphocholine + Fatty acid (R01315, EC 3.1.1.4). Catalysed by phospholipase A1/A2: P0M28_26540.
  Phosphatidylcholine => 2-Acyl-sn-glycero-3-phosphocholine. Phosphatidylcholine + H2O <=> 2-Acyl-sn-glycero-3-phosphocholine + Fatty acid (R01316, EC 3.1.1.32). Catalysed by phospholipase A1/A2: P0M28_26540.
  sn-Glycero-3-phosphocholine => sn-Glycerol 3-phosphate + Choline. sn-Glycero-3-phosphocholine + H2O <=> Choline + sn-Glycerol 3-phosphate (R01030, EC 3.1.4.46). Catalysed by glycerophosphoryl diester phosphodiesterase: P0M28_23425.
  sn-Glycerol 3-phosphate <=> Glycerone phosphate. sn-Glycerol 3-phosphate + NAD+ <=> Glycerone phosphate + NADH + H+ (R00842, EC 1.1.1.94). Catalysed by glycerol-3-phosphate dehydrogenase (NAD(P)+): P0M28_20460.
  1-Acyl-sn-glycerol 3-phosphate => Phosphatidate. Phosphatidate + CoA <=> 1-Acyl-sn-glycerol 3-phosphate + Acyl-CoA (R02241, EC 2.3.1.51). Catalysed by 1-acyl-sn-glycerol-3-phosphate acyltransferase: P0M28_29245.
  sn-Glycerol 3-phosphate <=> Glycerone phosphate. sn-Glycerol 3-phosphate + NADP+ <=> Glycerone phosphate + NADPH + H+ (R00844, EC 1.1.1.94). Catalysed by glycerol-3-phosphate dehydrogenase (NAD(P)+): P0M28_20460.
  sn-Glycerol 3-phosphate <=> Glycerone phosphate. sn-Glycerol 3-phosphate + FAD <=> Glycerone phosphate + FADH2 (R00848, EC 1.1.5.3). Catalysed by glycerol-3-phosphate dehydrogenase: P0M28_27730.
  sn-Glycerol 3-phosphate => 1-Acyl-sn-glycerol 3-phosphate. Acyl phosphate + sn-Glycerol 3-phosphate <=> 1-Acyl-sn-glycerol 3-phosphate + Orthophosphate (R12241, EC 2.3.1.275). Catalysed by acyl phosphate:glycerol-3-phosphate acyltransferase: plsY (P0M28_13900).
  Phosphatidylserine => 2-Acyl-sn-glycero-3-phosphoserine. Phosphatidylserine + H2O <=> 2-Acyl-sn-glycero-3-phosphoserine + Fatty acid (R04034, EC 3.1.1.32). Catalysed by phospholipase A1/A2: P0M28_26540.
  Phosphatidylethanolamine => 1-Acyl-sn-glycero-3-phosphoethanolamine. Phosphatidylethanolamine + H2O <=> 1-Acyl-sn-glycero-3-phosphoethanolamine + Fatty acid (R02053, EC 3.1.1.4). Catalysed by phospholipase A1/A2: P0M28_26540.
  sn-Glycero-3-phosphoethanolamine => Ethanolamine + sn-Glycerol 3-phosphate. sn-Glycero-3-phosphoethanolamine + H2O <=> Ethanolamine + sn-Glycerol 3-phosphate (R01470, EC 3.1.4.46). Catalysed by glycerophosphoryl diester phosphodiesterase: P0M28_23425.
  Phosphatidylethanolamine => 2-Acyl-sn-glycero-3-phosphoethanolamine. Phosphatidylethanolamine + H2O <=> 2-Acyl-sn-glycero-3-phosphoethanolamine + Fatty acid (R02054, EC 3.1.1.32). Catalysed by phospholipase A1/A2: P0M28_26540.
  CDP-diacylglycerol => Phosphatidylglycerophosphate. CDP-diacylglycerol + sn-Glycerol 3-phosphate <=> CMP + Phosphatidylglycerophosphate (R01801, EC 2.7.8.5). Catalysed by CDP-diacylglycerol---glycerol-3-phosphate 3-phosphatidyltransferase: P0M28_06825.

## Modules complete in this genome
  Phosphatidylethanolamine (PE) biosynthesis, PA => PS => PE (M00093)
